D-xylose degradation in Aspergillus candidus

Class: Carbohydrate metabolism. Proteins placed by automatic annotation (unreviewed entries).

Member: D-xylose reductase (NADPH) (EC 1.1.1.431); D-xylose reductase [NAD(P)H] (EC 1.1.1.307); D-xylose reductase (NADH) (EC 1.1.1.430). Genes: BDW47DRAFT_52497 (A0A2I2F6N4)
  xylitol + NADP(+) = D-xylose + NADPH + H(+) [RHEA:27445]
  xylitol + NAD(+) = D-xylose + NADH + H(+) [RHEA:27441]
